Molybdopterin biosynthesis in Halorubrum tropicale

Class: Cofactor biosynthesis. Proteins placed by automatic annotation (unreviewed entries).

Member: GTP 3',8-cyclase (EC 4.1.99.22). Genes: moaA (AMR74_14205, A0A0N0BQN4)
  GTP + AH2 + S-adenosyl-L-methionine = (8S)-3',8-cyclo-7,8-dihydroguanosine 5'-triphosphate + 5'-deoxyadenosine + L-methionine + A + H(+) [RHEA:49576]
Member: cyclic pyranopterin monophosphate synthase (EC 4.6.1.17). Genes: moaC (AMR74_06610, A0A0M9AR75)
  (8S)-3',8-cyclo-7,8-dihydroguanosine 5'-triphosphate = cyclic pyranopterin phosphate + diphosphate [RHEA:49580]
Other members. Genes: AMR74_10915 (A0A0N0BQX7), AMR74_10910 (A0A0N0BQY0)
